One subsystem of AGORA2 Lactobacillus plantarum ZJ316, a genome-scale metabolic model of Lactobacillus plantarum ZJ316, version 2.01: 11 reactions and 16 genes.
Reactions are grouped by the subsystem they have in other AGORA2 strains.

- 5-amino-1-(5-phospho-D-ribosyl)imidazole + H2O → 4-Amino-5-hydroxymethyl-2-methylpyrimidine + glycolaldehyde + 0.5 O2 + phosphate in the cytoplasm. 4-amino-5-hydroxymethyl-2-methylpyrimidine synthetase, no gene assigned.
- 4-Amino-5-hydroxymethyl-2-methylpyrimidine + ATP → 4-Amino-2-methyl-5-phosphomethylpyrimidine + ADP + H+ in the cytoplasm. hydroxymethylpyrimidine kinase (ATP) (EC 2.7.1.49), encoded by ZJ316_RS01545.
- 4-Amino-2-methyl-5-phosphomethylpyrimidine + ATP → 2-Methyl-4-amino-5-hydroxymethylpyrimidine diphosphate + ADP in the cytoplasm. phosphomethylpyrimidine kinase (EC 2.7.4.7), encoded by 1284663.3.320_18.peg.
- 2-Methyl-4-amino-5-hydroxymethylpyrimidine diphosphate + 4-Methyl-5-(2-phosphoethyl)-thiazole + H+ → Diphosphate + Thiamin monophosphate in the cytoplasm. thiamine-phosphate diphosphorylase (EC 2.5.1.3), encoded by ZJ316_RS01550.
- ATP + Thiamin monophosphate → ADP + Thiamine diphosphate in the cytoplasm. thiamine-phosphate kinase (EC 2.7.4.16), encoded by C7M33_RS13640 or ZJ316_RS08305.
- 2-Methyl-4-amino-5-hydroxymethylpyrimidine diphosphate + 4-Methyl-5-[2-(phosphonooxy)ethyl]-1,3-thiazole-2-carboxylate + 2 H+ ⇌ CO2 + Diphosphate + Thiamin monophosphate in the cytoplasm. Thiamine-phosphate diphosphorylase, encoded by 1284663.3.321_5.peg.
- Adenylyl-[ThiS protein] + S-sulfanylcysteine-[IscS protein] + NADPH ⇌ AMP + HS-[IscS protein] + NADP+ + Thiocarboxy-[ThiS protein] in the cytoplasm. tRNA uracil 4-sulfurtransferase, encoded by 1284663.3.2273_21.peg.
- ATP + L-cysteine + 1-deoxy-D-xylulose 5-phosphate + L-tyrosine → 4-Hydroxy-benzyl alcohol + 4-Methyl-5-(2-phosphoethyl)-thiazole + L-alanine + AMP + CO2 + H2O + H+ + Diphosphate in the cytoplasm. thiazole phosphate synthesis, encoded by unknown genes and (ZJ316_RS11120 or ZJ316_RS10400 or C7M33_RS00535) and unknown genes and ZJ316_RS09035.
- ATP + Thiamin → AMP + H+ + Thiamine diphosphate in the cytoplasm. Thiamin Pyrophosphokinase (Ec 2.7.6.2), encoded by ZJ316_RS07805.
- H2O + Thiamin → 4-Amino-5-hydroxymethyl-2-methylpyrimidine + 4-Methyl-5-(2-hydroxyethyl)-thiazole + H+ in the cytoplasm. thiaminase (EC 3.5.99.2), encoded by C7M33_RS07290 or ZJ316_RS02040.
- 4-Methyl-5-(2-hydroxyethyl)-thiazole + ATP → 4-Methyl-5-(2-phosphoethyl)-thiazole + ADP + H+ in the cytoplasm. hydroxyethylthiazole kinase (EC 2.7.1.50), encoded by ZJ316_RS01540 or WP_015379630.1.

Subsystem: Thiamine metabolism